Organism: Eshraghiella crossota DSM 2876. Proteins placed by automatic annotation (unreviewed entries).

Sub-pathway: phenylpyruvate from prephenate
Step 1 of 1: prephenate dehydratase (EC 4.2.1.51); chorismate mutase (EC 5.4.99.5). Genes: BUTYVIB_01104 (D4RZ39)
  prephenate + H(+) = 3-phenylpyruvate + CO2 + H2O [RHEA:21648]
  chorismate = prephenate [RHEA:13897]

Pathway: L-phenylalanine biosynthesis (amino-acid biosynthesis) in Eshraghiella crossota DSM 2876.
